Organism: Alloscardovia theropitheci. Proteins placed by automatic annotation (unreviewed entries).

Sub-pathway: XMP from IMP
Step 1 of 1: IMP dehydrogenase (EC 1.1.1.205). Genes: guaB (EJ419_05050, A0A4R0QP80)
  IMP + NAD(+) + H2O = XMP + NADH + H(+) [RHEA:11708]

Pathway: XMP biosynthesis via de novo pathway (purine metabolism) in Alloscardovia theropitheci.
